# Taurine and hypotaurine metabolism - Onychostoma macrolepis
KEGG pathway omc00430
Organism: Onychostoma macrolepis (Eukaryotes > Animals > Fishes > Cypriniformes)
The steps and any description are KEGG's general ones. This genome's genes are matched to them by orthology.
Class: Metabolism > Metabolism of other amino acids

## Reactions
L-Cysteine => 3-Sulfino-L-alanine. L-Cysteine + Oxygen <=> 3-Sulfino-L-alanine (R00893, EC 1.13.11.20). Catalysed by cysteine dioxygenase: cdo1 (131545639).
L-Cysteate => Taurine. L-Cysteate <=> Taurine + CO2 (R01682, EC 4.1.1.15, 4.1.1.29). Catalysed by glutamate decarboxylase: gad1a (131547427), gad2 (131533679), gad1b (131543083), gad3 (131526183); sulfinoalanine decarboxylase / aspartate 1-decarboxylase: csad (131531546).
Taurine => 5-L-Glutamyl-taurine. (5-L-Glutamyl)-peptide + Taurine <=> Peptide + 5-L-Glutamyl-taurine (R01687, EC 2.3.2.2). Catalysed by gamma-glutamyltranspeptidase / glutathione hydrolase: 131532590, si:ch73-337l15.2 (131540125); gamma-glutamyltranspeptidase / glutathione hydrolase / leukotriene-C4 hydrolase: 131547574, 131547622, ggt1b (131548619), ggt5b (131548697).
3-Sulfino-L-alanine => Hypotaurine. 3-Sulfino-L-alanine <=> Hypotaurine + CO2 (R02466, EC 4.1.1.15, 4.1.1.29). Catalysed by glutamate decarboxylase: gad1a, gad2, gad1b, gad3; sulfinoalanine decarboxylase / aspartate 1-decarboxylase: csad.
Hypotaurine => Taurine. Hypotaurine + NADPH + H+ + Oxygen <=> Taurine + NADP+ + H2O (R12959, EC 1.8.1.-). Catalysed by dimethylaniline monooxygenase (N-oxide forming) / hypotaurine monooxygenase: 131526669, 131526717, 131526718, 131527547, 131527680.
Cysteamine => Hypotaurine. Cysteamine + Oxygen <=> Hypotaurine (R02467, EC 1.13.11.19). Catalysed by cysteamine dioxygenase: adob (131523728), adoa (131551161).

## Compounds on the reference map, across all species
Pyruvate; Acetyl-CoA; L-Glutamate; 2-Oxoglutarate; Acetate; L-Alanine; Acetaldehyde; Sulfite; L-Cysteine; Acetyl phosphate; Taurine; L-Cysteate; Hypotaurine; Sulfoacetaldehyde; 3-Sulfino-L-alanine; Cysteamine; Taurocyamine; N-Phosphotaurocyamine; Taurocholate; 2-Hydroxyethanesulfonate; 5-L-Glutamyl-taurine; Aminoacetaldehyde; Sulfoacetate; Sulfoacetyl-CoA

## Related pathways
Cysteine and methionine metabolism; Glutathione metabolism; Pyruvate metabolism; Sulfur metabolism
